Riboflavin/FAD biosynthesis in Ruficoccus ZRK36

Genome GCF_019603315.1 (Verrucomicrobiota); 7 of 12 orthologous groups present.

- ribA, GTP cyclohydrolase II (COG0807; EC 3.5.4.25): K0V07_RS02915 (WP_220623038.1, 367 aa)
  GTP + 4 H2O = 2,5-diamino-6-hydroxy-4-(5-phosphoribosylamino)-pyrimidine + formate + 2 phosphate + 3 H(+)
- RibD1, Diaminohydroxyphosphoribosylaminopyrimidine deaminase (COG0117; EC 3.5.4.26): K0V07_RS02690 (WP_220622993.1, 369 aa)
  2,5-diamino-6-hydroxy-4-(5-phosphoribosylamino)-pyrimidine + H2O + H(+) = 5-amino-6-(5-phospho-D-ribosylamino)uracil + NH4(+)
- RibD2, 5-amino-6-(5-phosphoribosylamino)uracil reductase (COG1985; EC 1.1.1.193): K0V07_RS02690 (WP_220622993.1, 369 aa)
  5-amino-6-(5-phospho-D-ribitylamino)uracil + NADP(+) = 5-amino-6-(5-phospho-D-ribosylamino)uracil + NADPH + H(+)
- RibB, 3,4-dihydroxy-2-butanone 4-phosphate synthase (COG0108; EC 4.1.99.12): K0V07_RS02915 (WP_220623038.1, 367 aa)
  D-ribulose 5-phosphate = (2S)-2-hydroxy-3-oxobutyl phosphate + formate + H(+)
- RibE, 6,7-dimethyl-8-ribityllumazine synthase (COG0054; EC 2.5.1.78): K0V07_RS02910 (WP_220623037.1, 178 aa)
  (2S)-2-hydroxy-3-oxobutyl phosphate + 5-amino-6-(D-ribitylamino)uracil = 6,7-dimethyl-8-(1-D-ribityl)lumazine + phosphate + 2 H2O + H(+)
- RibC, Riboflavin synthase (COG0307; EC 2.5.1.9): K0V07_RS10400 (WP_220621323.1, 196 aa)
  2 6,7-dimethyl-8-(1-D-ribityl)lumazine + H(+) = 5-amino-6-(D-ribitylamino)uracil + riboflavin
- RibF1, FAD synthase (COG0196; EC 2.7.7.2): K0V07_RS13670 (WP_220621946.1, 311 aa)
  FMN + ATP + H(+) = FAD + diphosphate
Not found in this genome: gch3 (COG2429), ArfB (COG1402), RibCA (COG1731), RifK (COG1339), RibL (COG0615)
